# Amino acid metabolism > biosynthesis > glutamate family > glutamate-derived amino acids > proline > alternative pathway > ornithine aminotransferase

Organism: Selaginella moellendorffii
Source: MapMan bin assignment (PLAZA 5.0)

Genes assigned to this bin (1):
- SMO119G0079

Identifier: 4.1.1.1.4.2.2
Parent bin: Amino acid metabolism > biosynthesis > glutamate family > glutamate-derived amino acids > proline > alternative pathway
